TCA cycle in Atlantibacter hermannii ATCC 33651

Genome GCF_008064855.1 (Gammaproteobacteria); 15 of 16 orthologous groups present.

- GltA, Citrate synthase (COG0372; EC 2.3.3.16): FV157_RS01685 (WP_002435978.1, 428 aa)
- AcnA, Aconitase A (COG1048; EC 4.2.1.3): FV157_RS19320 (WP_244947166.1, 848 aa), FV157_RS20290 (WP_280530786.1, 43 aa)
- AcnB, Aconitase B (COG1049; EC 4.2.1.3): FV157_RS11770 (WP_148052311.1, 865 aa)
- Icd, Isocitrate dehydrogenase (COG0538; EC 1.1.1.42): FV157_RS16710 (WP_002433872.1, 416 aa)
- LeuB, Isocitrate dehydrogenase (COG0473; EC 1.1.1.42): FV157_RS04735 (WP_002434362.1, 363 aa)
- SucA, 2-oxoglutarate dehydrogenase complex, dehydrogenase (E1) component (COG0567; EC 1.2.4.2): FV157_RS01660 (WP_002435972.1, 935 aa)
- SucD, Succinyl-CoA synthetase, alpha subunit (COG0074; EC 6.2.1.5): FV157_RS01645 (WP_148051591.1, 288 aa), FV157_RS08890 (WP_148052117.1, 516 aa)
- SucC, Succinyl-CoA synthetase, beta subunit (COG0045; EC 6.2.1.5): FV157_RS01650 (WP_002435970.1, 388 aa)
- SdhA, Succinate dehydrogenase, flavoprotein subunit (COG1053; EC 1.3.5.1): FV157_RS01670 (WP_002435974.1, 588 aa), FV157_RS05985 (WP_002434093.1, 596 aa)
- SdhB/FrdB, Succinate dehydrogenase, Fe-S protein subunit (COG0479; EC 1.3.5.1): FV157_RS01665 (WP_148051593.1, 238 aa), FV157_RS05990 (WP_002434090.1, 244 aa)
- TtdA, Fumarate hydratase class I, N-terminal domain (COG1951; EC 4.2.1.2): FV157_RS17420 (WP_043865448.1, 548 aa)
- FumA, Fumarate hydratase class I, C-terminal domain (COG1838; EC 4.2.1.2): FV157_RS17420 (WP_043865448.1, 548 aa)
- FumC, Fumarase hydratase, class II (COG0114; EC 4.2.1.2): FV157_RS17425 (WP_043865449.1, 465 aa)
- Mdh, Malate dehydrogenase (COG0039; EC 1.1.1.37): FV157_RS10380 (WP_002437472.1, 312 aa)
- AllD, Malate dehydrogenase (COG2055; EC 1.1.1.37): FV157_RS17975 (WP_148052817.1, 360 aa)
Not found in this genome: IcdM (COG2838)
